Organism: Lachnoanaerobaculum orale. Proteins placed by automatic annotation (unreviewed entries).

Sub-pathway: D-glyceraldehyde 3-phosphate and glycerone phosphate from D-glucose
Step 2 of 4: glucose-6-phosphate isomerase (EC 5.3.1.9). Genes: pgi (EHW90_10820, A0A3P3PZQ5)
  alpha-D-glucose 6-phosphate = beta-D-fructose 6-phosphate [RHEA:11816]
Step 3 of 4: diphosphate--fructose-6-phosphate 1-phosphotransferase (EC 2.7.1.90). Genes: pfp (EHW90_04075, A0A3P3Q7D9)
  beta-D-fructose 6-phosphate + diphosphate = beta-D-fructose 1,6-bisphosphate + phosphate + H(+) [RHEA:13613]
Step 3 of 4: 6-phosphofructokinase (EC 2.7.1.11). Genes: pfkA (EHW90_12815, A0A3P3PZW3), pfkA (EHW90_11180, A0A3P3Q1V2)
  beta-D-fructose 6-phosphate + ATP = beta-D-fructose 1,6-bisphosphate + ADP + H(+) [RHEA:16109]

Sub-pathway: D-glyceraldehyde 3-phosphate from glycerone phosphate
Step 1 of 1: triose-phosphate isomerase (EC 5.3.1.1). Genes: tpiA (EHW90_11595, A0A3P3Q237), EHW90_01190 (A0A3P3Q370)
  D-glyceraldehyde 3-phosphate = dihydroxyacetone phosphate [RHEA:18585]

Sub-pathway: pyruvate from D-glyceraldehyde 3-phosphate
Step 2 of 5: phosphoglycerate kinase (EC 2.7.2.3). Genes: pgk (EHW90_11590, A0A3P3Q1J5)
  (2R)-3-phosphoglycerate + ATP = (2R)-3-phospho-glyceroyl phosphate + ADP [RHEA:14801]
Step 3 of 5: phosphoglycerate mutase (2,3-diphosphoglycerate-dependent) (EC 5.4.2.11); phosphoglycerate mutase (2,3-diphosphoglycerate-independent) (EC 5.4.2.12). Genes: gpmI (EHW90_02150, A0A3P3Q4A8)
  (2R)-2-phosphoglycerate = (2R)-3-phosphoglycerate [RHEA:15901]
Step 4 of 5: phosphopyruvate hydratase (EC 4.2.1.11). Genes: eno (EHW90_08185, A0A3P3Q6U7)
  (2R)-2-phosphoglycerate = phosphoenolpyruvate + H2O [RHEA:10164]
Step 5 of 5: pyruvate kinase (EC 2.7.1.40). Genes: pyk (EHW90_00675, A0A3P3Q5B8)
  pyruvate + ATP = phosphoenolpyruvate + ADP + H(+) [RHEA:18157]

Pathway: glycolysis (carbohydrate degradation) in Lachnoanaerobaculum orale.
